Glutamate metabolism in Oceanobacillus sojae SK 2
Subsystem of EMBL GEMs Oceanobacillus sojae SK 2, a genome-scale metabolic model of Oceanobacillus sojae SK 2. It holds 5 reactions and 7 genes.
The model file names no subsystems; reactions are grouped by the subsystem or pathway that their identifiers have in BiGG, VMH, KEGG or MetaCyc, so a group may be only a fragment of its pathway.

reaction | equation | compartment | EC | gene rule | PMID
GLNS: Glutamine synthetase | ATP + L-Glutamate + Ammonium -> ADP + L-Glutamine + H+ + Phosphate | cytosol | 6.3.1.2 | WP_077604762.1 | -
GLUN: Glutaminase | L-Glutamine + H2O -> L-Glutamate + Ammonium | cytosol | 6.3.5.5 | WP_077603703.1 | -
GLUDxi: Glutamate dehydrogenase  NAD | L-Glutamate + H2O + Nicotinamide adenine dinucleotide -> 2-Oxoglutarate + H+ + Nicotinamide adenine dinucleotide - reduced + Ammonium | cytosol | 1.4.1.4 | WP_077603054.1 or WP_077603338.1 | -
GLUDy: Glutamate dehydrogenase (NADP) | L-Glutamate + H2O + Nicotinamide adenine dinucleotide phosphate <-> 2-Oxoglutarate + H+ + Nicotinamide adenine dinucleotide phosphate - reduced + Ammonium | cytosol | 1.4.1.4 | WP_077603139.1 or WP_077603338.1 | -
GLUSy: Glutamate synthase (NADPH) | 2-Oxoglutarate + L-Glutamine + H+ + Nicotinamide adenine dinucleotide phosphate - reduced -> 2 L-Glutamate + Nicotinamide adenine dinucleotide phosphate | cytosol | 1.4.1.13 | WP_077603117.1 and WP_077603118.1 | -

Genes: WP_077604762.1, WP_077603054.1, WP_077603338.1, WP_077603139.1, WP_077603703.1, WP_077603117.1, WP_077603118.1